Lipoprotein biosynthesis (N-acyl transfer) in Caulobacter zeae

Class: Protein modification. Proteins placed by automatic annotation (unreviewed entries).

Member: apolipoprotein N-acyltransferase (EC 2.3.1.269). Genes: lnt (SGCZBJ_24260, A0A2N5CYX0)
  N-terminal S-1,2-diacyl-sn-glyceryl-L-cysteinyl-[lipoprotein] + a glycerophospholipid = N-acyl-S-1,2-diacyl-sn-glyceryl-L-cysteinyl-[lipoprotein] + a 2-acyl-sn-glycero-3-phospholipid + H(+) [RHEA:48228]
